# Sulfur relay system - Misgurnus anguillicaudatus (oriental weatherfish)
KEGG pathway manu04122
Organism: Misgurnus anguillicaudatus (oriental weatherfish) (Eukaryotes > Animals > Fishes > Cypriniformes)
Projected from a reference pathway through KEGG orthologs, so not all of it need apply to this organism.
Class: Genetic Information Processing > Folding, sorting and degradation

Interactions and regulation (reference wiring, genes placed by orthology)
Key: -> activation, -| inhibition, => induced expression, =| repressed expression, --- binding, -+- dissociation, ..> indirect effect, -/- lost interaction, ... state change.
nfs1 -> mpst
mpst -> mocs3
129414512 [CTU1] -> ctu2
nfs1 -> mocs3
urm1 -> mocs3
129447315 [MOCS2B] --- mocs3; mocs2

Genes
mpst (129436475): thiosulfate/3-mercaptopyruvate sulfurtransferase [K01011; EC 2.8.1.1, 2.8.1.2]
129447315: molybdopterin synthase catalytic subunit [K03635; EC 2.8.1.12]
nfs1 (129427888): cysteine desulfurase [K04487; EC 2.8.1.7]
mocs3 (129417668): adenylyltransferase and sulfurtransferase [K11996; EC 2.7.7.80, 2.8.1.11]
urm1 (129447260): ubiquitin related modifier 1 [K12161]
129414512: cytoplasmic tRNA 2-thiolation protein 1 [K14168; EC 2.7.7.-]
ctu2 (129452608): cytoplasmic tRNA 2-thiolation protein 2 [K14169]
mocs2 (129447317): molybdopterin synthase sulfur carrier subunit [K21232]
